L-methionine biosynthesis via salvage pathway in Caenorhabditis nigoni

Class: Amino-acid biosynthesis. Proteins placed by automatic annotation (unreviewed entries).

Sub-pathway: S-methyl-5-thio-alpha-D-ribose 1-phosphate from S-methyl-5'-thioadenosine (phosphorylase route)
Step 1 of 1: S-methyl-5'-thioadenosine phosphorylase (EC 2.4.2.28). Genes: Cni-B0228.7 (B9Z55_005431, A0A2G5V1M5)
  S-methyl-5'-thioadenosine + phosphate = 5-(methylsulfanyl)-alpha-D-ribose 1-phosphate + adenine [RHEA:11852]

Sub-pathway: L-methionine from S-methyl-5-thio-alpha-D-ribose 1-phosphate
Step 1 of 6: S-methyl-5-thioribose-1-phosphate isomerase (EC 5.3.1.23). Genes: Cni-C01G10.9 (B9Z55_020405, A0A2G5TNB7)
  5-(methylsulfanyl)-alpha-D-ribose 1-phosphate = 5-(methylsulfanyl)-D-ribulose 1-phosphate [RHEA:19989]
Step 3 of 6: acireductone synthase (EC 3.1.3.77). Genes: Cnig_chr_V.g19025 (B9Z55_019025, A0A2G5TGK5)
  5-methylsulfanyl-2,3-dioxopentyl phosphate + H2O = 1,2-dihydroxy-5-(methylsulfanyl)pent-1-en-3-one + phosphate [RHEA:21700]
Step 5 of 6: acireductone dioxygenase (Fe(2+)-requiring) (EC 1.13.11.54); acireductone dioxygenase (Ni(2+)-requiring) (EC 1.13.11.53). Genes: Cni-F42F12.4 (B9Z55_025087, A0A2G5SX16)
  1,2-dihydroxy-5-(methylsulfanyl)pent-1-en-3-one + O2 = 4-methylsulfanyl-2-oxobutanoate + formate + 2 H(+) [RHEA:24504]
  1,2-dihydroxy-5-(methylsulfanyl)pent-1-en-3-one + O2 = 3-(methylsulfanyl)propanoate + CO + formate + 2 H(+) [RHEA:14161]
